Cell wall organisation > hemicellulose > heteromannan > modification and degradation > mannan O-acetyltransferase (MOAT)
Hordeum vulgare, MapMan bin assignment (PLAZA 5.0)

Identifier: 21.2.3.2.1
Parent bin: Cell wall organisation > hemicellulose > heteromannan > modification and degradation

Genes assigned to this bin (2):
- Horvu_MOREX_1H01G203100
- Horvu_MOREX_7H01G524100
